PpGpp biosynthesis in Paenibacillus anaericanus

Class: Purine metabolism. Proteins placed by automatic annotation (unreviewed entries).

Sub-pathway: ppGpp from GTP
Step 1 of 2: GTP diphosphokinase (EC 2.7.6.5). Genes: EJP82_20390 (A0A3S1DQN8)
  GTP + ATP = guanosine 3'-diphosphate 5'-triphosphate + AMP [RHEA:22088]

Not placed at a step:
Other members. Genes: EJP82_07045 (A0A3S1DLQ3), EJP82_00475 (A0A3S1DVR8), EJP82_19960 (A0A433Y547)
